Target: TRAV13-2
Organism: Homo sapiens
Evidence: text mining, prediction, high-throughput screens or automatic expansion of pathway diagrams; not curated as such by hand
Identifier: A0A0B4J235
Protein name: T cell receptor alpha variable 13-2

Text-mined or predicted regulation:
- Transcription factors without a cited paper, each regulates transcription of TRAV13-2: CEBPA, CTCF, E2F1, ESR1, ETS1, FOXA1, GATA2, GATA3, HNF4A, TAL1, TFAP2C [PAZAR, DoRothEA confidence D]